# Protein homeostasis > ubiquitin-proteasome system > ubiquitin-fold protein conjugation > ubiquitin conjugation (ubiquitylation) > ubiquitin-ligase E3 activities > U-Box E3 ligase activities > group-II ligase

Organism: Helianthus annuus
Source: MapMan bin assignment (PLAZA 5.0)

Genes assigned to this bin (34):
HanXRQChr04g0095181 HanXRQChr04g0100131 HanXRQChr05g0134741 HanXRQChr05g0144841 HanXRQChr05g0155561 HanXRQChr07g0193091 HanXRQChr07g0193121 HanXRQChr08g0207551 HanXRQChr08g0212691 HanXRQChr08g0215051 HanXRQChr08g0216391 HanXRQChr08g0231761 HanXRQChr09g0248231 HanXRQChr09g0269051 HanXRQChr09g0271781 HanXRQChr10g0280891 HanXRQChr10g0317191 HanXRQChr11g0322511 HanXRQChr12g0367121 HanXRQChr12g0372431 HanXRQChr12g0373301 HanXRQChr13g0424651 HanXRQChr14g0439231 HanXRQChr14g0441121 HanXRQChr14g0449581
HanXRQChr14g0456621 HanXRQChr15g0464951 HanXRQChr15g0488401 HanXRQChr15g0488651 HanXRQChr15g0492481 HanXRQChr15g0493191 HanXRQChr16g0524691 HanXRQChr16g0525331 HanXRQChr17g0540281

Identifier: 19.2.2.1.4.2.1
Parent bin: Protein homeostasis > ubiquitin-proteasome system > ubiquitin-fold protein conjugation > ubiquitin conjugation (ubiquitylation) > ubiquitin-ligase E3 activities > U-Box E3 ligase activities
